Cell Envelope Biosynthesis in Corynebacterium oculi NML 130210
Subsystem of EMBL GEMs Corynebacterium oculi NML 130210, a genome-scale metabolic model of Corynebacterium oculi NML 130210. It holds 57 reactions and 31 genes.
The model file names no subsystems; reactions are grouped by the subsystem or pathway that their identifiers have in BiGG, VMH, KEGG or MetaCyc, so a group may be only a fragment of its pathway.

1. D-alanine-D-alanine ligase (reversible) (ALAALAr), EC 6.3.2.4
   2 D-Alanine + ATP <-> ADP + D-Alanyl-D-alanine + H+ + Phosphate  (cytosol)
   Genes: WP_055123095.1 or WP_069723558.1

2. UDP-N-acetylmuramoyl-L-alanyl-D-glutamyl-meso-2,6-diaminopimeloyl-D-alanyl-D-alanine synthetase (UGMDDS), EC 6.3.2.10
   D-Alanyl-D-alanine + ATP + UDP-N-acetylmuramoyl-L-alanyl-D-gamma-glutamyl-meso-2,6-diaminopimelate -> ADP + H+ + Phosphate + UDP-N-acetylmuramoyl-L-alanyl-D-glutamyl-meso-2,6-diaminopimeloyl-D-alanyl-D-alanine  (cytosol)
   Genes: WP_055121580.1

3. Phospho-N-acetylmuramoyl-pentapeptide-transferase (meso-2,6-diaminopimelate) (PAPPT3), EC 2.7.8.13
   Undecaprenyl phosphate + UDP-N-acetylmuramoyl-L-alanyl-D-glutamyl-meso-2,6-diaminopimeloyl-D-alanyl-D-alanine -> Undecaprenyl-diphospho-N-acetylmuramoyl-L-alanyl-D-glutamyl-meso-2,6-diaminopimeloyl-D-alanyl-D-alanine + UMP  (cytosol)
   Genes: WP_055121581.1

4. UDP-N-acetylglucosamine-N-acetylmuramyl-(pentapeptide)pyrophosphoryl-undecaprenol N-acetylglucosamine transferase (UAGPT3), EC 2.4.1.227
   UDP-N-acetyl-D-glucosamine + Undecaprenyl-diphospho-N-acetylmuramoyl-L-alanyl-D-glutamyl-meso-2,6-diaminopimeloyl-D-alanyl-D-alanine -> H+ + Undecaprenyl-diphospho-N-acetylmuramoyl-(N-acetylglucosamine)-L-ala-D-glu-meso-2,6-diaminopimeloyl-D-ala-D-ala + UDP  (cytosol)
   Genes: WP_055121583.1

5. Fatty-acid-CoA ligase (decanoate transport via vectoral Co-A coupling) (FACOAL100t2pp)
   ATP [cytosol] + CoA [cytosol] + Decanoate (n-C10:0) [periplasm] + H+ [periplasm] -> AMP [cytosol] + Decanoyl-CoA (n-C10:0CoA) [cytosol] + H+ [cytosol] + Diphosphate [cytosol]
   Genes: WP_055121413.1 or WP_055122030.1 or WP_055122362.1 or WP_055122926.1

6. Fatty-acid-CoA thioesterase (decanoate) (FACOAE100), EC 3.1.2.2
   Decanoyl-CoA (n-C10:0CoA) + H2O -> CoA + Decanoate (n-C10:0) + H+  (cytosol)

7. Fatty-acid-CoA ligase (dodecanoate transport via vectoral Co-A coupling) (FACOAL120t2pp)
   ATP [cytosol] + CoA [cytosol] + Dodecanoate (n-C12:0) [periplasm] + H+ [periplasm] -> AMP [cytosol] + Dodecanoyl-CoA (n-C12:0CoA) [cytosol] + H+ [cytosol] + Diphosphate [cytosol]
   Genes: WP_055121413.1 or WP_055122030.1 or WP_055122362.1 or WP_055122926.1

8. Fatty-acid-CoA thioesterase (dodecanoate) (FACOAE120), EC 3.1.2.2
   Dodecanoyl-CoA (n-C12:0CoA) + H2O -> CoA + Dodecanoate (n-C12:0) + H+  (cytosol)

9. Acyl-[acyl-carrier-protein] synthetase  (n-C12:0) (AACPS7), EC 6.2.1.
   Acyl carrier protein + ATP + Dodecanoate (n-C12:0) -> AMP + Dodecanoyl-ACP (n-C12:0ACP) + Diphosphate  (cytosol)

10. 3-oxoacyl-[acyl-carrier-protein] synthase (n-C14:0) (3OAS140), EC 2.3.1.86
   Dodecanoyl-ACP (n-C12:0ACP) + H+ + Malonyl-[acyl-carrier protein] -> 3-Oxotetradecanoyl-[acyl-carrier protein] + Acyl carrier protein + CO2  (cytosol)

11. 3-oxoacyl-[acyl-carrier-protein] reductase (n-C14:0) (3OAR140), EC 2.3.1.86
   3-Oxotetradecanoyl-[acyl-carrier protein] + H+ + NADPH <-> (R)-3-Hydroxytetradecanoyl-[acyl-carrier protein] + NADP+  (cytosol)
   Genes: WP_055122488.1

12. Acyl-[acyl-carrier-protein] synthetase  (n-C16:0) (AACPS3), EC 6.2.1.20
   Acyl carrier protein + ATP + Hexadecanoate (n-C16:0) -> AMP + Palmitoyl-ACP (n-C16:0ACP) + Diphosphate  (cytosol)

13. Acyl-[acyl-carrier-protein] synthetase  (n-C18:0) (AACPS6), EC 6.2.1.20
   Acyl carrier protein + ATP + Octadecanoate (n-C18:0) -> AMP + Octadecanoyl-ACP (n-C18:0ACP) + Diphosphate  (cytosol)

14. Fatty-acid-CoA ligase (tetradecanoate transport via vectoral Co-A coupling) (FACOAL140t2pp)
   ATP [cytosol] + CoA [cytosol] + H+ [periplasm] + Tetradecanoate (n-C14:0) [periplasm] -> AMP [cytosol] + H+ [cytosol] + Diphosphate [cytosol] + Tetradecanoyl-CoA (n-C14:0CoA) [cytosol]
   Genes: WP_055121413.1 or WP_055122030.1 or WP_055122362.1 or WP_055122926.1

15. Fatty-acid-CoA thioesterase (tetradecanoate) (FACOAE140), EC 3.1.2.2
   H2O + Tetradecanoyl-CoA (n-C14:0CoA) -> CoA + H+ + Tetradecanoate (n-C14:0)  (cytosol)
   Genes: WP_055123415.1

16. Fatty-acid-CoA ligase (tetradecenoate transport via vectoral Co-A coupling) (FACOAL141t2pp)
   ATP [cytosol] + CoA [cytosol] + H+ [periplasm] + Tetradecenoate (n-C14:1) [periplasm] -> AMP [cytosol] + H+ [cytosol] + Diphosphate [cytosol] + Tetradecenoyl-CoA (n-C14:1CoA) [cytosol]
   Genes: WP_055122030.1 or WP_055122362.1 or WP_055122926.1

17. Fatty-acid-CoA thioesterase (tetradecenoate) (FACOAE141)
   H2O + Tetradecenoyl-CoA (n-C14:1CoA) -> CoA + H+ + Tetradecenoate (n-C14:1)  (cytosol)

18. Fatty-acid-CoA ligase (hexadecanoate transport via vectoral Co-A coupling) (FACOAL160t2pp)
   ATP [cytosol] + CoA [cytosol] + H+ [periplasm] + Hexadecanoate (n-C16:0) [periplasm] -> AMP [cytosol] + H+ [cytosol] + Palmitoyl-CoA (n-C16:0CoA) [cytosol] + Diphosphate [cytosol]
   Genes: WP_055121413.1 or WP_055122030.1 or WP_055122362.1 or WP_055122926.1

19. Fatty-acid-CoA thioesterase (hexadecanoate) (FACOAE160), EC 3.1.2.22
   H2O + Palmitoyl-CoA (n-C16:0CoA) -> CoA + H+ + Hexadecanoate (n-C16:0)  (cytosol)
   Genes: WP_055123415.1

20. Fatty-acid-CoA ligase (hexadecenoate transport via vectoral Co-A coupling) (FACOAL161t2pp)
   ATP [cytosol] + CoA [cytosol] + H+ [periplasm] + Hexadecenoate (n-C16:1) [periplasm] -> AMP [cytosol] + H+ [cytosol] + Hexadecenoyl-CoA (n-C16:1CoA) [cytosol] + Diphosphate [cytosol]
   Genes: WP_055122030.1 or WP_055122362.1 or WP_055122926.1

21. Fatty-acid-CoA thioesterase (hexadecenoate) (FACOAE161)
   H2O + Hexadecenoyl-CoA (n-C16:1CoA) -> CoA + H+ + Hexadecenoate (n-C16:1)  (cytosol)
   Genes: WP_055123415.1

22. Fatty-acid-CoA ligase (octadecanoate transport via vectoral Co-A coupling) (FACOAL180t2pp)
   ATP [cytosol] + CoA [cytosol] + H+ [periplasm] + Octadecanoate (n-C18:0) [periplasm] -> AMP [cytosol] + H+ [cytosol] + Diphosphate [cytosol] + Stearoyl-CoA (n-C18:0CoA) [cytosol]
   Genes: WP_055122030.1 or WP_055122362.1 or WP_055122926.1

23. Fatty-acid-CoA thioesterase (octadecanoate) (FACOAE180), EC 3.1.2.2
   H2O + Stearoyl-CoA (n-C18:0CoA) -> CoA + H+ + Octadecanoate (n-C18:0)  (cytosol)

24. Fatty-acid-CoA ligase (octadecenoate transport via vectoral Co-A coupling) (FACOAL181t2pp)
   ATP [cytosol] + CoA [cytosol] + H+ [periplasm] + Octadecenoate (n-C18:1) [periplasm] -> AMP [cytosol] + H+ [cytosol] + Octadecenoyl-CoA (n-C18:1CoA) [cytosol] + Diphosphate [cytosol]
   Genes: WP_055122030.1 or WP_055122362.1 or WP_055122926.1

25. Fatty-acid-CoA thioesterase (octadecenoate) (FACOAE181)
   H2O + Octadecenoyl-CoA (n-C18:1CoA) -> CoA + H+ + Octadecenoate (n-C18:1)  (cytosol)

26. Fatty-acid-CoA ligase (hexanoate transport via vectoral Co-A coupling) (FACOAL60t2pp)
   ATP [cytosol] + CoA [cytosol] + H+ [periplasm] + Hexanoate (n-C6:0) [periplasm] -> AMP [cytosol] + H+ [cytosol] + Hexanoyl-CoA (n-C6:0CoA) [cytosol] + Diphosphate [cytosol]
   Genes: WP_055121413.1 or WP_055122030.1 or WP_055122362.1 or WP_055122926.1

27. Fatty-acid-CoA thioesterase (hexanoate) (FACOAE60)
   H2O + Hexanoyl-CoA (n-C6:0CoA) -> CoA + H+ + Hexanoate (n-C6:0)  (cytosol)

28. Fatty-acid-CoA ligase (octanoate transport via vectoral Co-A coupling) (FACOAL80t2pp)
   ATP [cytosol] + CoA [cytosol] + H+ [periplasm] + Octanoate (n-C8:0) [periplasm] -> AMP [cytosol] + H+ [cytosol] + Octanoyl-CoA (n-C8:0CoA) [cytosol] + Diphosphate [cytosol]
   Genes: WP_055121413.1 or WP_055122030.1 or WP_055122362.1 or WP_055122926.1

29. Glucosamine-1-phosphate N-acetyltransferase (G1PACT), EC 2.3.1.157
   Acetyl-CoA + D-Glucosamine 1-phosphate -> N-Acetyl-D-glucosamine 1-phosphate + CoA + H+  (cytosol)
   Genes: WP_082422271.1

30. UDP-N-acetylglucosamine diphosphorylase (UAGDP), EC 2.7.7.23
   N-Acetyl-D-glucosamine 1-phosphate + H+ + UTP -> Diphosphate + UDP-N-acetyl-D-glucosamine  (cytosol)
   Genes: WP_082422271.1

31. UDP-N-acetylglucosamine 1-carboxyvinyltransferase (UAGCVT), EC 2.5.1.7
   Phosphoenolpyruvate + UDP-N-acetyl-D-glucosamine -> Phosphate + UDP-N-acetyl-3-O-(1-carboxyvinyl)-D-glucosamine  (cytosol)
   Genes: WP_055123104.1

32. UDP-N-acetylenolpyruvoylglucosamine reductase (UAPGR), EC 1.3.1.98
   H+ + NADPH + UDP-N-acetyl-3-O-(1-carboxyvinyl)-D-glucosamine -> NADP+ + UDP-N-acetylmuramate  (cytosol)
   Genes: WP_055122364.1

33. UDP-N-acetylmuramoyl-L-alanine synthetase (UAMAS), EC 6.3.2.8
   L-Alanine + ATP + UDP-N-acetylmuramate -> ADP + H+ + Phosphate + UDP-N-acetylmuramoyl-L-alanine  (cytosol)
   Genes: WP_055121584.1

34. UDP-N-acetylmuramoyl-L-alanyl-D-glutamate synthetase (UAMAGS), EC 6.3.2.9
   ATP + D-Glutamate + UDP-N-acetylmuramoyl-L-alanine -> ADP + H+ + Phosphate + UDP-N-acetylmuramoyl-L-alanyl-D-glutamate  (cytosol)
   Genes: WP_055121998.1

35. UDP-N-acetylmuramoyl-L-alanyl-D-glutamyl-meso-2,6-diaminopimelate synthetase (UAAGDS), EC 6.3.2.13
   Meso-2,6-Diaminoheptanedioate + ATP + UDP-N-acetylmuramoyl-L-alanyl-D-glutamate -> ADP + H+ + Phosphate + UDP-N-acetylmuramoyl-L-alanyl-D-gamma-glutamyl-meso-2,6-diaminopimelate  (cytosol)
   Genes: WP_055121579.1 or WP_055122443.1

36. Alpha-D-glucose cytidylyltransferase (G1PCTYT), EC 2.7.7.33
   CTP + D-Glucose 1-phosphate + H+ <-> Diphosphate + CDP-glucose  (cytosol)

37. CDP glucose 4 6 dehydratase (CDPGLC46DH), EC 4.2.1.45
   CDP-glucose -> H2O + CDP-4-dehydro-6-deoxy-D-glucose  (cytosol)

38. CDP 4 dehydro 6 deoxyglucose reductase (CDP4D6DGLCRx)
   H+ + NADH + CDP-4-dehydro-6-deoxy-D-glucose -> H2O + NAD+ + CDP-4-dehydro-3-6-dideoxy-D-glucose  (cytosol)

39. CDP abequose synthase (CDPABEQS)
   H+ + NADH + CDP-4-dehydro-3-6-dideoxy-D-glucose -> NAD+ + CDP-abequose  (cytosol)

40. Abequosyl transferase (UDCPAT)
   CDP-abequose + Undecaprenyl diphosphate galactose-rhamnose-mannose -> CDP + H+ + Undecaprenyl diphosphate galactose-rhamnose-mannose-abequose  (cytosol)

41. O-antigen Acetyl-Transferase (OACT)
   Acetyl-CoA + Undecaprenyl diphosphate galactose-rhamnose-mannose-abequose -> CoA + Undecaprenyl diphosphate galactose-rhamnose-mannose-abequose-acetyl  (cytosol)

42. Glucose-1-phosphate thymidylyltransferase (G1PTT), EC 2.7.7.24
   DTTP + D-Glucose 1-phosphate + H+ -> DTDPglucose + Diphosphate  (cytosol)
   Genes: WP_055122318.1

43. DTDPglucose 4,6-dehydratase (TDPGDH), EC 4.2.1.46
   DTDPglucose -> DTDP-4-dehydro-6-deoxy-D-glucose + H2O  (cytosol)
   Genes: WP_055122320.1 or WP_055122476.1

44. DTDP-4-dehydrorhamnose 3,5-epimerase (TDPDRE), EC 5.1.3.13
   DTDP-4-dehydro-6-deoxy-D-glucose -> DTDP-4-dehydro-6-deoxy-L-mannose  (cytosol)
   Genes: WP_055122319.1

45. DTDP-4-dehydrorhamnose reductase (TDPDRR), EC 1.1.1.133
   DTDP-4-dehydro-6-deoxy-L-mannose + H+ + NADPH -> DTDP-L-rhamnose + NADP+  (cytosol)
   Genes: WP_055122145.1

46. Rhamnosyl transferase (UDCPRT)
   DTDP-L-rhamnose + Undecaprenyl diphosphate galactose -> DTDP + H+ + Undecaprenyl diphosphate galactose-rhamnose  (cytosol)

47. Mannosyl transferase (UDCPMT)
   GDP-D-mannose + Undecaprenyl diphosphate galactose-rhamnose -> GDP + H+ + Undecaprenyl diphosphate galactose-rhamnose-mannose  (cytosol)

48. UTP-glucose-1-phosphate uridylyltransferase (irreversible) (GALUi), EC 2.7.7.9
   D-Glucose 1-phosphate + H+ + UTP -> Diphosphate + UDPglucose  (cytosol)
   Genes: WP_055122728.1

49. UDPglucose 6-dehydrogenase (UDPGD), EC 1.1.1.22
   H2O + 2 NAD+ + UDPglucose -> 3 H+ + 2 NADH + UDP-D-glucuronate  (cytosol)
   Genes: WP_055123330.1

50. Glutamine-fructose-6-phosphate transaminase (GF6PTA), EC 2.6.1.16
   D-Fructose 6-phosphate + L-Glutamine -> D-Glucosamine 6-phosphate + L-Glutamate  (cytosol)
   Genes: WP_082422182.1

51. Phosphoglucosamine mutase (PGAMT), EC 5.4.2.10
   D-Glucosamine 1-phosphate <-> D-Glucosamine 6-phosphate  (cytosol)

52. Glutamate racemase (GLUR), EC 5.1.1.3
   D-Glutamate <-> L-Glutamate  (cytosol)
   Genes: WP_055121311.1

53. Myo-inositol 1-phosphatase (MI1PP), EC 3.1.3.25
   H2O + 1D-myo-Inositol 1-phosphate -> Myo-Inositol + Phosphate  (cytosol)
   Genes: WP_055121625.1 or WP_082422148.1

54. Undecaprenyl-diphosphatase (UDCPDP)
   H2O + Undecaprenyl diphosphate -> H+ + Phosphate + Undecaprenyl phosphate  (cytosol)
   Genes: WP_055121893.1

55. Undecaprenol-phosphate galactosephosphotransferase (UDCPGT)
   2 H+ + Undecaprenyl phosphate + UDPgalactose -> UMP + Undecaprenyl diphosphate galactose  (cytosol)

56. GDP-mannose phyrophosphatase (GDPMNP), EC 3.6.1.21
   GDP-D-mannose + H2O -> GMP + 2 H+ + D-Mannose 1-phosphate  (cytosol)

57. Mannose-1-phosphate guanylyltransferase (GDP) (MAN1PT2), EC 2.7.7.22
   GDP + H+ + D-Mannose 1-phosphate -> GDP-D-mannose + Phosphate  (cytosol)
   Genes: WP_055122143.1

Genes: WP_055122488.1, WP_055123095.1, WP_069723558.1, WP_055123415.1, WP_055121413.1, WP_055122030.1, WP_055122362.1, WP_055122926.1, WP_082422271.1, WP_055122318.1, WP_055122728.1, WP_082422182.1, WP_055121311.1, WP_055122143.1, WP_055121625.1, WP_082422148.1, WP_055121581.1, WP_055122319.1, WP_055122145.1, WP_055122320.1, WP_055122476.1, WP_055121579.1, WP_055122443.1, WP_055123104.1, WP_055121583.1, WP_055121998.1, WP_055121584.1, WP_055122364.1, WP_055121893.1, WP_055123330.1, WP_055121580.1